Phosphatidylethanolamine biosynthesis in Plasmodium knowlesi strain H

Class: Phospholipid metabolism. Proteins placed by automatic annotation (unreviewed entries).

Sub-pathway: phosphatidylethanolamine from CDP-diacylglycerol
Step 2 of 2: phosphatidylserine decarboxylase (EC 4.1.1.65). Genes: PKNH_0726300 (A0A679KTH6)
  a 1,2-diacyl-sn-glycero-3-phospho-L-serine + H(+) = a 1,2-diacyl-sn-glycero-3-phosphoethanolamine + CO2 [RHEA:20828]

Not placed at a step:
Other members. Genes: PKNH_1253200 (A0A384KD44)
